One subsystem of Gut microbiome atlas model msp_0688, a genome-scale metabolic model of unclassified Lachnospiraceae (metagenomic species pangenome msp_0688): 5 reactions.
The model file names no subsystems; reactions are grouped by the subsystem or pathway that their identifiers have in BiGG, VMH, KEGG or MetaCyc, so a group may be only a fragment of its pathway.

reaction | equation | compartment | EC | gene rule | PMID
glutathione hydralase (periplasmic) | H2O + GSH <=> L-Glutamate + Cys-Gly | cytosol | 2.3.2.2, 3.4.11.4 | - | -
L-Glutamate:L-cysteine gamma-ligase (ADP-forming) | ATP + L-Glutamate + L-Cysteine => ADP + Phosphate + H+ + gamma-Glutamylcysteine | cytosol | 6.3.2.2 | - | -
membrane alanyl aminopeptidase | H2O + Cys-Gly <=> Glycine + L-Cysteine | cytosol | 3.4.11.2, 3.4.11.1, 3.4.11.23, 3.4.13.3 | - | -
Acetyl-CoA:S-substituted L-cysteine N-acetyltransferase | Acetyl-CoA + R-S-Alanine => CoA + Mercapturic acid | cytosol | 2.3.1.80 | - | -
S-adenosylmethioninamine:cadaverine 3-aminopropyltransferase | S-Adenosylmethioninamine + Cadaverine => H+ + 5-Methylthioadenosine + Aminopropylcadaverine | cytosol | 2.5.1.16 | - | -

Subsystem: Glutathione metabolism